AGORA2 Erysipelatoclostridium ramosum ERR1203924: Tyrosine metabolism
Organism: Erysipelatoclostridium ramosum ERR1203924
3 reactions and 8 genes.

- NAD+ + Prephenate -> 3-(4-hydroxyphenyl)pyruvate + CO2 + NADH in the cytosol. prephenate dehydrogenase (EC 1.3.1.12), encoded by ERR1203924.contigs.RAST.CDS.2127.
- 2-Oxoglutarate + L-tyrosine <-> 3-(4-hydroxyphenyl)pyruvate + L-glutamate in the cytosol. Tyrosine Transaminase (EC 2.6.1.1, 2.6.1.5, 2.6.1.57, 2.6.1.9), encoded by (ERR1203924.contigs.RAST.CDS.1787 or ERR1203924.contigs.RAST.CDS.2952 or ERR1203924.contigs.RAST.CDS.678 or ERR1203924.contigs.RAST.CDS.2198 or ERR1203924.contigs.RAST.CDS.1563 or ERR1203924.contigs.RAST.CDS.1970) or (ERR1203924.contigs.RAST.CDS.3219 and unknown gene).
- NADP+ + Prephenate -> 3-(4-hydroxyphenyl)pyruvate + CO2 + NADPH in the cytosol. PrephenateNADP+ oxidoreductase(decarboxylating) (EC 1.3.1.13), encoded by ERR1203924.contigs.RAST.CDS.2127.

Genes: ERR1203924.contigs.RAST.CDS.2127, ERR1203924.contigs.RAST.CDS.1787, ERR1203924.contigs.RAST.CDS.2952, ERR1203924.contigs.RAST.CDS.678, ERR1203924.contigs.RAST.CDS.2198, ERR1203924.contigs.RAST.CDS.1563, ERR1203924.contigs.RAST.CDS.1970, ERR1203924.contigs.RAST.CDS.3219